Purine biosynthesis in Methylacidiphilum kamchatkense Kam1

Genome GCF_007475525.1 (Verrucomicrobiota); 16 of 20 orthologous groups present.

- PurF, Glutamine phosphoribosylpyrophosphate amidotransferase (COG0034; EC 2.4.2.14): kam1_RS05650 (WP_052250548.1, 484 aa)
  5-phospho-beta-D-ribosylamine + L-glutamate + diphosphate = 5-phospho-alpha-D-ribose 1-diphosphate + L-glutamine + H2O
- PurD, Phosphoribosylamine-glycine ligase (COG0151; EC 6.3.4.13): kam1_RS08145 (WP_039721005.1, 433 aa)
  5-phospho-beta-D-ribosylamine + glycine + ATP = N(1)-(5-phospho-beta-D-ribosyl)glycinamide + ADP + phosphate + H(+)
- PurN, Folate-dependent phosphoribosylglycinamide formyltransferase (COG0299; EC 2.1.2.2): kam1_RS04025 (WP_039721805.1, 202 aa)
  N(1)-(5-phospho-beta-D-ribosyl)glycinamide + (6R)-10-formyltetrahydrofolate = N(2)-formyl-N(1)-(5-phospho-beta-D-ribosyl)glycinamide + (6S)-5,6,7,8-tetrahydrofolate + H(+)
- PurL1, Phosphoribosylformylglycinamidine (FGAM) synthase, synthetase domain (COG0046; EC 6.3.5.3): kam1_RS10720 (WP_244946013.1, 75 aa)
  N(2)-formyl-N(1)-(5-phospho-beta-D-ribosyl)glycinamide + L-glutamine + ATP + H2O = 2-formamido-N(1)-(5-O-phospho-beta-D-ribosyl)acetamidine + L-glutamate + ADP + phosphate + H(+)
- PurL2, Phosphoribosylformylglycinamidine (FGAM) synthase, glutamine amidotransferase domain (COG0047; EC 6.3.5.3): kam1_RS00480 (WP_244946094.1, 245 aa)
  N(2)-formyl-N(1)-(5-phospho-beta-D-ribosyl)glycinamide + L-glutamine + ATP + H2O = 2-formamido-N(1)-(5-O-phospho-beta-D-ribosyl)acetamidine + L-glutamate + ADP + phosphate + H(+)
- PurS, Phosphoribosylformylglycinamidine (FGAM) synthase, PurS subunit (COG1828; EC 6.3.5.3): kam1_RS00485 (WP_039722139.1, 84 aa)
  N(2)-formyl-N(1)-(5-phospho-beta-D-ribosyl)glycinamide + L-glutamine + ATP + H2O = 2-formamido-N(1)-(5-O-phospho-beta-D-ribosyl)acetamidine + L-glutamate + ADP + phosphate + H(+)
- PurM, Phosphoribosylaminoimidazole (AIR) synthetase (COG0150; EC 6.3.3.1): kam1_RS05655 (WP_039722085.1, 337 aa)
  2-formamido-N(1)-(5-O-phospho-beta-D-ribosyl)acetamidine + ATP = 5-amino-1-(5-phospho-beta-D-ribosyl)imidazole + ADP + phosphate + H(+)
- PurK, Phosphoribosylaminoimidazole carboxylase (NCAIR synthetase) (COG0026; EC 6.3.4.18): kam1_RS01385 (WP_039721971.1, 382 aa)
  5-amino-1-(5-phospho-beta-D-ribosyl)imidazole + hydrogencarbonate + ATP = 5-carboxyamino-1-(5-phospho-D-ribosyl)imidazole + ADP + phosphate + 2 H(+)
- PurE, Phosphoribosylcarboxyaminoimidazole (NCAIR) mutase (COG0041; EC 5.4.99.18): kam1_RS01380 (WP_039721972.1, 167 aa)
  5-carboxyamino-1-(5-phospho-D-ribosyl)imidazole + H(+) = 5-amino-1-(5-phospho-D-ribosyl)imidazole-4-carboxylate
- PurC, Phosphoribosylaminoimidazole-succinocarboxamide (SAICAR) synthase (COG0152; EC 6.3.2.6): kam1_RS06590 (WP_039720648.1, 298 aa)
  5-amino-1-(5-phospho-D-ribosyl)imidazole-4-carboxylate + L-aspartate + ATP = (2S)-2-[5-amino-1-(5-phospho-beta-D-ribosyl)imidazole-4-carboxamido]succinate + ADP + phosphate + 2 H(+)
- PurB, Adenylosuccinate lyase (COG0015; EC 4.3.2.2): kam1_RS00490 (WP_039722169.1, 443 aa)
  (1) N(6)-(1,2-dicarboxyethyl)-AMP = fumarate + AMP. (2) (2S)-2-[5-amino-1-(5-phospho-beta-D-ribosyl)imidazole-4-carboxamido]succinate = 5-amino-1-(5-phospho-beta-D-ribosyl)imidazole-4-carboxamide + fumarate
- PurH, Phosphoribosylaminoimidazolecarboxamide formyltransferase (AICAR transformylase) (COG0138; EC 2.1.2.3): kam1_RS05285 (WP_039722021.1, 510 aa)
  (6R)-10-formyltetrahydrofolate + 5-amino-1-(5-phospho-beta-D-ribosyl)imidazole-4-carboxamide = 5-formamido-1-(5-phospho-D-ribosyl)imidazole-4-carboxamide + (6S)-5,6,7,8-tetrahydrofolate
- PurA, Adenylosuccinate synthase (COG0104; EC 6.3.4.4): kam1_RS00045 (WP_039721596.1, 422 aa)
  IMP + L-aspartate + GTP = N(6)-(1,2-dicarboxyethyl)-AMP + GDP + phosphate + 2 H(+)
- GuaB, IMP dehydrogenase/GMP reductase (COG0516; EC 1.1.1.205): kam1_RS08810 (WP_235276838.1, 390 aa)
  IMP + NAD(+) + H2O = XMP + NADH + H(+)
- GuaA1, GMP synthase, glutamine amidotransferase domain (COG0518; EC 6.3.5.2): kam1_RS08815 (WP_244946048.1, 348 aa)
  XMP + L-glutamine + ATP + H2O = GMP + L-glutamate + AMP + diphosphate + 2 H(+)
- GuaA2, GMP synthase, PP-ATPase domain/subunit (COG0519; EC 6.3.5.2): kam1_RS08815 (WP_244946048.1, 348 aa), kam1_RS10830 (WP_244946197.1, 210 aa)
  XMP + L-glutamine + ATP + H2O = GMP + L-glutamate + AMP + diphosphate + 2 H(+)
Not found in this genome: PurT (COG0027), PurU (COG0788), PurP (COG1759), PurO (COG3363)
